One subsystem of EMBL GEMs Kangiella sediminilitoris KCTC 23892, a genome-scale metabolic model of Kangiella sediminilitoris KCTC 23892: 3 reactions and 3 genes.
The model file names no subsystems; reactions are grouped by the subsystem or pathway that their identifiers have in BiGG, VMH, KEGG or MetaCyc, so a group may be only a fragment of its pathway.

1. Glycine C acetyltransferase  irreversible, EC 2.3.1.37
   L-2-Amino-3-oxobutanoate + CoA -> Acetyl-CoA + Glycine  (cytosol)
   Genes: WP_068988308.1

2. L-allo-Threonine Aldolase, EC 4.1.2.5
   L-Allo-threonine -> Acetaldehyde + Glycine  (cytosol)
   Genes: WP_068991296.1 or WP_068993252.1

3. Threonine aldolase, EC 4.1.2.5
   L-Threonine -> Acetaldehyde + Glycine  (cytosol)
   Genes: WP_068991296.1 or WP_068993252.1

Subsystem: Glycine, serine, alanine, and threonine metabolism